# Phytohormones > cytokinin > synthesis

Organism: Arabidopsis thaliana
Source: MapMan bin assignment (Mercator4 X4, Ensembl Plants 39)

Phytohormones > cytokinin > synthesis > adenylate isopentenyltransferase (7):
- IPT7 (isopentenyltransferase 7)
- IPT8 (ATP/ADP isopentenyltransferase)
- IPT6 (isopentenyltransferase 6)
- IPT4 (isopentenyltransferase 4)
- IPT1 (isopentenyltransferase 1)
- IPT3 (isopentenyltransferase 3)
- IPT5 (isopentenyltransferase 5)

Phytohormones > cytokinin > synthesis > cytokinin phosphoribohydrolase (8):
LOG9, LOG1, LOG2, LOG8, LOG5, LOG3, LOG4, LOG6

Identifier: 11.4.1
Parent bin: Phytohormones > cytokinin
Child terms with annotated genes: Phytohormones > cytokinin > synthesis > adenylate isopentenyltransferase (7); Phytohormones > cytokinin > synthesis > cytokinin phosphoribohydrolase (8)
